Organism: Mus musculus (translated from human by orthology)
Evidence: text mining, prediction, high-throughput screens or automatic expansion of pathway diagrams; not curated as such by hand

Text-mined or predicted regulation:
1. Camk2g (Calcium/calmodulin-dependent protein kinase type II subunit gamma) acts on [this gene product] [Sparser; PMID 11747808]
2. E2f4 (Transcription factor E2F4) regulates transcription of [this gene product] [HTRIdb, ReMap, DoRothEA confidence D; PMID 17531812]
3. Transcription factors without a cited paper, each regulates transcription of [this gene product]: Cebpa, Ctcf, Egr1, Ets1, Fos, Hnf4a, Stat1, Tfap2c [PAZAR, DoRothEA confidence D]; Relb [ReMap, DoRothEA confidence D]
4. Phosphorylation at Ser330 by Mapk1 [PhosphoNetworks]
5. Phosphorylation at Ser1121 by Ccnb1 [REACH, Sparser; PMID 25921067]; Camk2g [Sparser; PMID 11747808]
6. Phosphorylation at Thr1341 by Mapk1 [PhosphoNetworks]

Target: Espl1
Identifier: P60330
Protein name: Separin